Organism: Candidatus Saccharibacteria bacterium oral taxon 488 AC001, genome GCA_005697215.1 (Other_Bacteria); 2 of 9 orthologous groups of one pathway present.

- PncB, Nicotinate phosphoribosyltransferase (COG1488; EC 6.3.4.21): FBF24_03765 (QCT40980.1, 412 aa)
  5-phospho-alpha-D-ribose 1-diphosphate + nicotinate + ATP + H2O = nicotinate beta-D-ribonucleotide + ADP + phosphate + diphosphate
- NadE, NAD+ synthase (COG0171; EC 6.3.1.5): FBF24_03750 (QCT40977.1, 275 aa)
  deamido-NAD(+) + NH4(+) + ATP = AMP + diphosphate + NAD(+) + H(+)
Not found in this genome: NadB (COG0029), NadA (COG0379), NadC (COG0157), NadD (COG1057), NadR (COG1056), PncC (COG1546), NadR3 (COG3172)

Pathway or system: NAD biosynthesis.
